Lysine biosynthesis - Streptococcus gallolyticus UCN34
KEGG pathway sga00300
Organism: Streptococcus gallolyticus UCN34 (Prokaryotes > Bacteria > Bacilli > Streptococcus)
Projected from a reference pathway through KEGG orthologs, so not all of it need apply to this organism.
Class: Metabolism > Amino acid metabolism

Lysine biosynthesis, succinyl-DAP pathway, aspartate => lysine (module M00016, partly present)
(1) L-Aspartate => 4-Phospho-L-aspartate. ATP + L-Aspartate <=> ADP + 4-Phospho-L-aspartate (R00480, EC 2.7.2.4). Catalysed by aspartate kinase: GALLO_0331.
(2) 4-Phospho-L-aspartate => L-Aspartate 4-semialdehyde. L-Aspartate 4-semialdehyde + Orthophosphate + NADP+ <=> 4-Phospho-L-aspartate + NADPH + H+ (R02291, EC 1.2.1.11). Catalysed by aspartate-semialdehyde dehydrogenase: asd (GALLO_1113).
(3) L-Aspartate 4-semialdehyde => (2S,4S)-4-Hydroxy-2,3,4,5-tetrahydrodipicolinate. L-Aspartate 4-semialdehyde + Pyruvate <=> (2S,4S)-4-Hydroxy-2,3,4,5-tetrahydrodipicolinate + H2O (R10147, EC 4.3.3.7). Catalysed by 4-hydroxy-tetrahydrodipicolinate synthase: dapA (GALLO_1112), dapA (GALLO_2116).
(4) (2S,4S)-4-Hydroxy-2,3,4,5-tetrahydrodipicolinate => 2,3,4,5-Tetrahydrodipicolinate. 2,3,4,5-Tetrahydrodipicolinate + NAD+ + H2O <=> (2S,4S)-4-Hydroxy-2,3,4,5-tetrahydrodipicolinate + NADH + H+ (R04198, EC 1.17.1.8). Catalysed by 4-hydroxy-tetrahydrodipicolinate reductase: dapB (GALLO_1303). Alternatively: 2,3,4,5-Tetrahydrodipicolinate + NADP+ + H2O <=> (2S,4S)-4-Hydroxy-2,3,4,5-tetrahydrodipicolinate + NADPH + H+ (R04199, EC 1.17.1.8). Catalysed by 4-hydroxy-tetrahydrodipicolinate reductase: dapB.
(5) 2,3,4,5-Tetrahydrodipicolinate => N-Succinyl-2-L-amino-6-oxoheptanedioate. Succinyl-CoA + 2,3,4,5-Tetrahydrodipicolinate + H2O <=> CoA + N-Succinyl-2-L-amino-6-oxoheptanedioate (R04365, EC 2.3.1.117). Catalysed by 2,3,4,5-tetrahydropyridine-2,6-dicarboxylate N-succinyltransferase: dapD (GALLO_2097).
(6) N-Succinyl-2-L-amino-6-oxoheptanedioate <=> N-Succinyl-LL-2,6-diaminoheptanedioate. N-Succinyl-LL-2,6-diaminoheptanedioate + 2-Oxoglutarate <=> N-Succinyl-2-L-amino-6-oxoheptanedioate + L-Glutamate (R04475, EC 2.6.1.17). Catalysed by acetylornithine/N-succinyldiaminopimelate aminotransferase: argD (GALLO_0683).
(7) N-Succinyl-LL-2,6-diaminoheptanedioate => LL-2,6-Diaminoheptanedioate. N-Succinyl-LL-2,6-diaminoheptanedioate + H2O <=> Succinate + LL-2,6-Diaminoheptanedioate (R02734, EC 3.5.1.18). Catalysed by succinyl-diaminopimelate desuccinylase: GALLO_1843.
(8) LL-2,6-Diaminoheptanedioate <=> meso-2,6-Diaminoheptanedioate. Reaction R02735. No gene is listed for this step.
(9) meso-2,6-Diaminoheptanedioate => L-Lysine. meso-2,6-Diaminoheptanedioate <=> L-Lysine + CO2 (R00451, EC 4.1.1.20). Catalysed by diaminopimelate decarboxylase: lysA (GALLO_1809).

Lysine biosynthesis, acetyl-DAP pathway, aspartate => lysine (module M00525, partly present)
(1) L-Aspartate => 4-Phospho-L-aspartate. Reaction R00480 (GALLO_0331), as in step 1 of module M00016.
(2) 4-Phospho-L-aspartate => L-Aspartate 4-semialdehyde. Reaction R02291 (asd), as in step 2 of module M00016.
(3) L-Aspartate 4-semialdehyde => (2S,4S)-4-Hydroxy-2,3,4,5-tetrahydrodipicolinate. Reaction R10147 (dapA), as in step 3 of module M00016.
(4) (2S,4S)-4-Hydroxy-2,3,4,5-tetrahydrodipicolinate => 2,3,4,5-Tetrahydrodipicolinate. Reaction R04198 (dapB), as in step 4 of module M00016. Alternatively: Reaction R04199 (dapB), as in step 4 of module M00016.
(5) 2,3,4,5-Tetrahydrodipicolinate => N-Acetyl-L-2-amino-6-oxopimelate. Reaction R04364. No gene is listed for this step.
(6) N-Acetyl-L-2-amino-6-oxopimelate => N6-Acetyl-LL-2,6-diaminoheptanedioate. N6-Acetyl-LL-2,6-diaminoheptanedioate + 2-Oxoglutarate <=> N-Acetyl-L-2-amino-6-oxopimelate + L-Glutamate (R04467, EC 2.6.1.-). Catalysed by aminotransferase: GALLO_0021.
(7) N6-Acetyl-LL-2,6-diaminoheptanedioate <=> LL-2,6-Diaminoheptanedioate. N6-Acetyl-LL-2,6-diaminoheptanedioate + H2O <=> Acetate + LL-2,6-Diaminoheptanedioate (R02733, EC 3.5.1.47). Catalysed by N-acetyldiaminopimelate deacetylase: GALLO_2096.
(8) LL-2,6-Diaminoheptanedioate <=> meso-2,6-Diaminoheptanedioate. Reaction R02735. No gene is listed for this step.
(9) meso-2,6-Diaminoheptanedioate => L-Lysine. Reaction R00451 (lysA), as in step 9 of module M00016.

Further reactions
  UDP-N-acetylmuramoyl-L-alanyl-gamma-D-glutamyl-meso-2,6-diaminopimelate => UDP-N-acetylmuramoyl-L-alanyl-D-glutamyl-6-carboxy-L-lysyl-D-alanyl-D-alanine. ATP + UDP-N-acetylmuramoyl-L-alanyl-gamma-D-glutamyl-meso-2,6-diaminopimelate + D-Alanyl-D-alanine <=> ADP + Orthophosphate + UDP-N-acetylmuramoyl-L-alanyl-D-glutamyl-6-carboxy-L-lysyl-D-alanyl-D-alanine (R04617, EC 6.3.2.10). Catalysed by UDP-N-acetylmuramoyl-tripeptide--D-alanyl-D-alanine ligase: murF (GALLO_0652).
  L-Homoserine <=> L-Aspartate 4-semialdehyde. L-Homoserine + NAD+ <=> L-Aspartate 4-semialdehyde + NADH + H+ (R01773, EC 1.1.1.3). Catalysed by homoserine dehydrogenase: hom (GALLO_1241).
  L-Homoserine <=> L-Aspartate 4-semialdehyde. L-Homoserine + NADP+ <=> L-Aspartate 4-semialdehyde + NADPH + H+ (R01775, EC 1.1.1.3). Catalysed by homoserine dehydrogenase: hom.
